One subsystem of 2026100.4 (emmamglass/Gardnerella_Pangenome), a genome-scale metabolic model of Gardnerella kenyensis: 11 reactions and 11 genes.
The model file names no subsystems; reactions are grouped by the subsystem or pathway that their identifiers have in BiGG, VMH, KEGG or MetaCyc, so a group may be only a fragment of its pathway.
The model names genes by KEGG entries, such as gva:HMPREF0424_1230. These are probably homologs, not this organism's own genes.

1. ATP:L-homoserine O-phosphotransferase, EC 2.7.1.39
   ATP + L-Homoserine → ADP + H+ + O-Phospho-L-homoserine  (cytosol)
   Genes: gva:HMPREF0424_1230

2. O-Phospho-L-homoserine phospho-lyase (adding water), EC 4.2.3.1, 4.2.99.2
   O-Phospho-L-homoserine + H2O → Phosphate + L-Threonine  (cytosol)
   Genes: gva:HMPREF0424_1019

3. L-O-Phosphoserine phosphohydrolase, EC 3.1.3.3
   phosphoserine + H2O → Phosphate + L-Serine  (cytosol)
   Genes: gva:HMPREF0424_0898

4. 5,10-Methylenetetrahydrofolate:glycine hydroxymethyltransferase, EC 2.1.2.1
   L-Serine + Tetrahydrofolate ⇌ 5-10-Methylenetetrahydrofolate + H2O + Glycine  (cytosol)
   Genes: emt:CPZ25_004365

5. L-Serine Ammonia-Lyase, EC 4.2.1.13, 4.3.1.17, 4.3.1.19
   L-Serine → NH3 + Pyruvate  (cytosol)
   Genes: gva:HMPREF0424_0569

6. L-Serine Hydro-Lyase (Adding Homocysteine; L-Cystathionine-Forming), EC 4.2.1.22
   L-Serine + Homocysteine ⇌ (2R)-2-azaniumyl-4-{[(2R)-2-azaniumyl-2-carboxylatoethyl]sulfanyl}butanoate + H2O  (cytosol)

7. Aspartate Kinase, EC 2.7.2.4
   ATP + L-Aspartate ⇌ ADP + 4-Phospho-L-aspartate  (cytosol)
   Genes: gvg:HMPREF0421_20042 or blo:BL0493

8. Aspartate-Semialdehyde Dehydrogenase, EC 1.2.1.11
   4-Phospho-L-aspartate + NADPH + H+ ⇌ L-Aspartate4-semialdehyde + NADP + Phosphate  (cytosol)
   Genes: gva:HMPREF0424_0130 or kci:CKCE_0405

9. Homoserine Dehydrogenase, EC 1.1.1.3
   NAD + L-Homoserine ⇌ NADH + H+ + L-Aspartate4-semialdehyde  (cytosol)
   Genes: gva:HMPREF0424_1231

10. Homoserine Dehydrogenase, EC 1.1.1.3
   NADP + L-Homoserine ⇌ NADPH + H+ + L-Aspartate4-semialdehyde  (cytosol)
   Genes: gva:HMPREF0424_1231

11. Creatine amidinohydrolase, EC 3.5.3.3
   Creatine + H2O → Urea + Sarcosine  (cytosol)
   Genes: bph:Bphy_6284

Genes: gva:HMPREF0424_1019, gva:HMPREF0424_0130, kci:CKCE_0405, gva:HMPREF0424_1230, emt:CPZ25_004365, gva:HMPREF0424_0898, gva:HMPREF0424_0569, gvg:HMPREF0421_20042, blo:BL0493, bph:Bphy_6284, gva:HMPREF0424_1231

Subsystem: Glycine, serine and threonine metabolism